L-serine biosynthesis in Castellaniella defragrans 65Phen

Class: Amino-acid biosynthesis. Proteins placed by automatic annotation (unreviewed entries).

Sub-pathway: L-serine from 3-phospho-D-glycerate
Step 2 of 3: phosphoserine transaminase (EC 2.6.1.52). Genes: serC (BN940_07156, W8WVX9)
  O-phospho-L-serine + 2-oxoglutarate = 3-phosphooxypyruvate + L-glutamate [RHEA:14329]
  4-(phosphooxy)-L-threonine + 2-oxoglutarate = (R)-3-hydroxy-2-oxo-4-phosphooxybutanoate + L-glutamate [RHEA:16573]
Step 3 of 3: phosphoserine phosphatase (EC 3.1.3.3). Genes: BN940_05056 (W8X8Q4)
  O-phospho-L-serine + H2O = L-serine + phosphate [RHEA:21208]
  O-phospho-D-serine + H2O = D-serine + phosphate [RHEA:24873]
